MapMan bin: Cellular respiration > glycolysis > cytosolic glycolysis > fructose-bisphosphate aldolase (FBA)
Species: Glycine max
Database: MapMan bin assignment (PLAZA 5.0)
Identifier: 2.1.1.2
Parent bin: Cellular respiration > glycolysis > cytosolic glycolysis

Genes assigned to this bin (7):
- FBA (fructose-bisphosphate aldolase)
- LOC100778363 (fructose-bisphosphate aldolase, cytoplasmic isozyme-like)
- LOC100783089 (putative fructose-bisphosphate aldolase)
- LOC100792394 (fructose-bisphosphate aldolase, cytoplasmic isozyme 1)
- LOC100527532 (fructose-bisphosphate aldolase 6, cytosolic)
- LOC100815070 (fructose-bisphosphate aldolase 6, cytosolic)
- LOC100795446 (fructose-bisphosphate aldolase, cytoplasmic isozyme-like)
